One subsystem of EMBL GEMs Lyngbya confervoides BDU141951, a genome-scale metabolic model of Lyngbya confervoides BDU141951: 38 reactions and 24 genes.
The model file names no subsystems; reactions are grouped by the subsystem or pathway that their identifiers have in BiGG, VMH, KEGG or MetaCyc, so a group may be only a fragment of its pathway.

1. Acetoacetate transport via proton symport
   Acetoacetate [extracellular space] + H+ [extracellular space] <=> Acetoacetate [cytosol] + H+ [cytosol]

2. Acetaldehyde reversible transport
   Acetaldehyde [extracellular space] <=> Acetaldehyde [cytosol]
   Genes: none (spontaneous)

3. Adenine transport in via proton symport
   Adenine [extracellular space] + H+ [extracellular space] => Adenine [cytosol] + H+ [cytosol]
   Genes: WP_052288701.1

4. L alanine reversible transport via proton symport
   L-Alanine [extracellular space] + H+ [extracellular space] <=> L-Alanine [cytosol] + H+ [cytosol]
   Genes: WP_052288172.1

5. Alanine-Sodium symporter
   L-Alanine [extracellular space] + Sodium [extracellular space] => L-Alanine [cytosol] + Sodium [cytosol]
   Genes: WP_052288172.1 or WP_084607260.1

6. L arganine reversible transport via proton symport
   L-Arginine [extracellular space] + H+ [extracellular space] => L-Arginine [cytosol] + H+ [cytosol]
   Genes: WP_039725530.1

7. ARGtiDF
   L-Arginine [extracellular space] <=> L-Arginine [cytosol]
   Genes: WP_039725530.1

8. Lysine/Cadaverine antiporter
   1,5-Diaminopentane [cytosol] + H+ [extracellular space] + L-Lysine [extracellular space] => H+ [cytosol] + L-Lysine [cytosol] + 1,5-Diaminopentane [extracellular space]

9. LYStiDF
   L-Lysine [extracellular space] <=> L-Lysine [cytosol]
   Genes: WP_039725530.1

10. Choline transport via proton symport
   Choline [extracellular space] + H+ [extracellular space] <=> Choline [cytosol] + H+ [cytosol]
   Genes: WP_039728473.1

11. CO2 transporter via diffusion
   CO2 [extracellular space] <=> CO2 [cytosol]
   Genes: none (spontaneous)

12. Deoxyadenosine transport in via proton symport
   Deoxyadenosine [extracellular space] + H+ [extracellular space] => Deoxyadenosine [cytosol] + H+ [cytosol]
   Genes: WP_039726672.1

13. Deoxycytidine transport in via proton symport
   Deoxycytidine [extracellular space] + H+ [extracellular space] => Deoxycytidine [cytosol] + H+ [cytosol]
   Genes: WP_039726672.1

14. D lactate transport via proton symport
   H+ [extracellular space] + D-Lactate [extracellular space] <=> H+ [cytosol] + D-Lactate [cytosol]
   Genes: WP_063776108.1

15. Deoxyuridine transport in via proton symport
   Deoxyuridine [extracellular space] + H+ [extracellular space] => Deoxyuridine [cytosol] + H+ [cytosol]
   Genes: WP_039726672.1

16. Glyceraldehyde facilitated diffusion
   D-Glyceraldehyde [extracellular space] <=> D-Glyceraldehyde [cytosol]
   Genes: WP_039727615.1

17. Glycolate transport via proton symport, reversible
   Glycolate [extracellular space] + H+ [extracellular space] <=> Glycolate [cytosol] + H+ [cytosol]
   Genes: WP_063776108.1

18. Glycerol transport via channel
   Glycerol [cytosol] <=> Glycerol [extracellular space]
   Genes: WP_039723530.1 or WP_039727615.1

19. Glycine reversible transport via proton symport
   Glycine [extracellular space] + H+ [extracellular space] <=> Glycine [cytosol] + H+ [cytosol]
   Genes: WP_052288172.1

20. Guanine reversible transport via proton symport
   Guanine [extracellular space] + H+ [extracellular space] => Guanine [cytosol] + H+ [cytosol]
   Genes: WP_039726166.1 or WP_052288701.1

21. H2O transport via diffusion
   H2O [extracellular space] <=> H2O [cytosol]
   Genes: WP_039723530.1 (can also be spontaneous)

22. H2St
   Hydrogen sulfide [extracellular space] <=> Hydrogen sulfide [cytosol]
   Genes: none (spontaneous)

23. Hypoxanthine reversible transport via proton symport
   H+ [extracellular space] + Hypoxanthine [extracellular space] => H+ [cytosol] + Hypoxanthine [cytosol]
   Genes: WP_039726166.1

24. Potassium reversible transport  via proton symport
   H+ [extracellular space] + Potassium [extracellular space] => H+ [cytosol] + Potassium [cytosol]
   Genes: WP_039722785.1 or WP_039724710.1 or WP_039726266.1 or WP_039729969.1

25. Lactose transport via proton symport
   H+ [extracellular space] + Lactose [extracellular space] <=> H+ [cytosol] + Lactose [cytosol]

26. L lactate reversible transport via proton symport
   H+ [extracellular space] + L-Lactate [extracellular space] <=> H+ [cytosol] + L-Lactate [cytosol]
   Genes: WP_063776108.1

27. Sodium proton antiporter  HNA is 11
   Sodium [cytosol] + H+ [extracellular space] => H+ [cytosol] + Sodium [extracellular space]
   Genes: WP_039723033.1 or WP_039723034.1 or WP_039723035.1 or WP_052288131.1

28. Ammonia reversible transport
   Ammonium [extracellular space] <=> Ammonium [cytosol]
   Genes: none (spontaneous)

29. NO transport (diffusion)
   Nitric oxide [extracellular space] <=> Nitric oxide [cytosol]

30. O2 transport  diffusion
   O2 [extracellular space] <=> O2 [cytosol]
   Genes: none (spontaneous)

31. Ornithine transport via diffusion
   Ornithine [extracellular space] <=> Ornithine [cytosol]
   Genes: WP_039725530.1

32. Phosphate reversible transport via symport
   H+ [extracellular space] + Phosphate [extracellular space] <=> H+ [cytosol] + Phosphate [cytosol]
   Genes: WP_039724407.1

33. L proline reversible transport via proton symport
   H+ [extracellular space] + L-Proline [extracellular space] <=> H+ [cytosol] + L-Proline [cytosol]
   Genes: WP_039724776.1

34. Na+/Proline-L symporter
   Sodium [extracellular space] + L-Proline [extracellular space] => Sodium [cytosol] + L-Proline [cytosol]
   Genes: WP_039724776.1 or WP_039727338.1 or WP_039727969.1

35. SO4t4 2
   2 Sodium [extracellular space] + Sulfate [extracellular space] => 2 Sodium [cytosol] + Sulfate [cytosol]
   Genes: WP_039726845.1

36. Spermidine transport out via proton antiport
   Spermidine [cytosol] + H+ [extracellular space] => H+ [cytosol] + Spermidine [extracellular space]
   Genes: WP_039726703.1

37. Urea transport via facilitate diffusion
   Urea [extracellular space] <=> Urea [cytosol]
   Genes: WP_039727615.1

38. Uridine transport in via proton symport
   H+ [extracellular space] + Uridine [extracellular space] => H+ [cytosol] + Uridine [cytosol]
   Genes: WP_039726672.1

Genes: WP_052288701.1, WP_052288172.1, WP_084607260.1, WP_039725530.1, WP_039728473.1, WP_039726672.1, WP_063776108.1, WP_039727615.1, WP_039723530.1, WP_039726166.1, WP_039722785.1, WP_039724710.1, WP_039726266.1, WP_039729969.1, WP_039723033.1, WP_039723034.1, WP_039723035.1, WP_052288131.1, WP_039724407.1, WP_039724776.1, WP_039727338.1, WP_039727969.1, WP_039726845.1, WP_039726703.1

Subsystem: Transport, extracellular